A KEGG organism pathway
Organism: Amborella trichopoda (Eukaryotes > Plants > Basal angiosperms > Amborella family)
The steps and any description are KEGG's general ones. This genome's genes are matched to them by orthology.

## Genes
18421863: DEAD-box ATP-dependent RNA helicase 42 [K12811; EC 5.6.2.7]
UAP56A (18443738): DEAD-box ATP-dependent RNA helicase 56 [K12812; EC 5.6.2.7]
18427957: pre-mRNA-splicing factor ATP-dependent RNA helicase DEAH1 [K12813; EC 5.6.2.6]
EMB3011 (18439651): pre-mRNA-splicing factor ATP-dependent RNA helicase DEAH7 isoform X1 [K12815; EC 5.6.2.6]
18441572: pre-mRNA-processing factor 17 [K12816]
18441573: pre-mRNA-processing factor 17 [K12816]
18434532: pre-mRNA-splicing factor 18 [K12817]
18429714: pre-mRNA-splicing factor ATP-dependent RNA helicase DEAH10 [K12818; EC 5.6.2.6]
18435047: probable pre-mRNA-splicing factor ATP-dependent RNA helicase DEAH4 isoform X1 [K12818; EC 5.6.2.6]
18440761: probable pre-mRNA-splicing factor ATP-dependent RNA helicase DEAH5 [K12818; EC 5.6.2.6]
18445601: ATP-dependent RNA helicase DEAH12, chloroplastic [K12818; EC 5.6.2.6]
105421665: pre-mRNA-splicing factor SLU7-like [K12819]
18447235: pre-mRNA-splicing factor SLU7 [K12819]
18435393: probable pre-mRNA-splicing factor ATP-dependent RNA helicase DEAH2 isoform X1 [K12820; EC 5.6.2.6]
18421525: small nuclear ribonucleoprotein-associated protein B' [K11086]
18447469: small nuclear ribonucleoprotein Sm D1 [K11087]
18445356: small nuclear ribonucleoprotein Sm D2 [K11096]
18424057: small nuclear ribonucleoprotein SmD3b isoform X2 [K11088]
18435458: small nuclear ribonucleoprotein E isoform X1 [K11097]
18443065: small nuclear ribonucleoprotein E [K11097]
RUXF (18437879): probable small nuclear ribonucleoprotein F [K11098]
18441247: probable small nuclear ribonucleoprotein G [K11099]
U1-70K (18445843): U1 small nuclear ribonucleoprotein 70 kDa [K11093]
U1A (18430251): U1 small nuclear ribonucleoprotein A [K11091]
18445178: U1 small nuclear ribonucleoprotein C [K11095]
PRP40A (18422165): pre-mRNA-processing protein 40A isoform X1 [K12821]
18434085: RNA-binding protein 25 isoform X2 [K12822]
18430474: DEAD-box ATP-dependent RNA helicase 46 isoform X1 [K12823; EC 5.6.2.7]
18432336: DEAD-box ATP-dependent RNA helicase 20 [K12823; EC 5.6.2.7]
18435153: DEAD-box ATP-dependent RNA helicase 20 [K12823; EC 5.6.2.7]
RH20 (18448146): DEAD-box ATP-dependent RNA helicase 20 [K12823; EC 5.6.2.7]
PRP40C (18437621): pre-mRNA-processing protein 40C [K12824]
18437142: loricrin [K13098]
U2A' (18434644): U2 small nuclear ribonucleoprotein A' [K11092]
18423506: U2 small nuclear ribonucleoprotein B'' [K11094]
18437611: probable splicing factor 3A subunit 1 [K12825]
18439564: splicing factor 3A subunit 2 [K12826]
18442371: splicing factor SF3a60 homolog isoform X1 [K12827]
18427098: splicing factor 3B subunit 1 [K12828]
18437831: LOW QUALITY PROTEIN: splicing factor 3B subunit 1-like [K12828]
18427418: splicing factor 3B subunit 2 [K12829]
18432493: splicing factor 3B subunit 2-like isoform X1 [K12829]
18437982: splicing factor 3B subunit 2 [K12829]
18429452: splicing factor 3B subunit 3 isoform X2 [K12830]
18441347: splicing factor 3B subunit 3 [K12830]
18427758: RNA-binding protein 7 [K12831]
EMB2444 (18445891): splicing factor 3B subunit 4 [K12831]
105421083: uncharacterized protein At4g14342 [K12832]
18443022: splicing factor 3B subunit 6-like protein [K12833]
18433415: PHD finger-like domain-containing protein 5B [K12834]
18430248: DEAD-box ATP-dependent RNA helicase 24 [K12835; EC 5.6.2.7]
18439709: splicing factor U2af small subunit B [K12836]
18441431: splicing factor U2af small subunit B [K12836]
18423147: splicing factor U2af large subunit B isoform X2 [K12837]
18445877: splicing factor U2af large subunit B isoform X1 [K12837]
18447285: splicing factor U2af large subunit A [K12837]
18427792: survival of motor neuron-related-splicing factor 30 isoform X2 [K12839]
DRT111 (18435923): DNA-damage-repair/toleration protein DRT111, chloroplastic [K12840]
18448215: protein RRC1 isoform X1 [K12842]
LSM2 (18440605): sm-like protein LSM2 [K12621]
LSM3B (18444320): sm-like protein LSM3B [K12622]
EMB1644 (18430322): probable U6 snRNA-associated Sm-like protein LSm4 [K12623]
SAD1 (18435472): sm-like protein LSM5 [K12624]
18995744: U6 snRNA-associated Sm-like protein LSm6 [K12625]
EMB2816 (18439928): sm-like protein LSM7 [K12626]
LSM8 (18429668): sm-like protein LSM8 isoform X1 [K12627]
18435417: protein RDM16 isoform X1 [K12843]
LIS (18429505): U4/U6 small nuclear ribonucleoprotein PRP4-like protein isoform X4 [K12662]
18426113: peptidyl-prolyl cis-trans isomerase CYP22 [K09567; EC 5.2.1.8]
EMB1220 (18423163): U4/U6 small nuclear ribonucleoprotein Prp31 homolog [K12844]
18437624: NHP2-like protein 1 [K12845]
18440993: NHP2-like protein 1 [K12845]
18446701: U4/U6.U5 tri-snRNP-associated protein 2 [K12847]
DOT2 (18427276): SART-1 family protein DOT2 [K11984]
18442510: zinc finger matrin-type protein 2 [K12848]
18431327: pre-mRNA-splicing factor 38 [K12849]
ATSRL1 (18425013): pre-mRNA splicing factor SR-like 1 isoform X1 [K12850]
18439029: 110 kDa U5 small nuclear ribonucleoprotein component CLO [K12852]
18439704: DExH-box ATP-dependent RNA helicase DExH12 [K12854; EC 5.6.2.6]
EMB2770 (18447531): protein STABILIZED1 [K12855]
18446319: pre-mRNA-processing-splicing factor 8A [K12856]
18448665: U5 small nuclear ribonucleoprotein 40 kDa protein [K12857]
18439514: DEAD-box ATP-dependent RNA helicase 21 [K12858; EC 5.6.2.7]
YLS8 (18437580): thioredoxin-like protein YLS8 [K12859]
18444192: pre-mRNA-processing factor 19 [K10599; EC 2.3.2.27]
CDC5 (18447137): cell division cycle 5-like protein [K12860]
MOS4 (18425226): pre-mRNA-splicing factor SPF27 homolog [K12861]
PRL1 (18430373): protein pleiotropic regulatory locus 1 [K12862]
105421922: spliceosome-associated protein CWC15 homolog isoform X1 [K12863]
18430885: spliceosome-associated protein CWC15 homolog isoform X1 [K12863]
18445810: spliceosome-associated protein CWC15 homolog [K12863]
18437738: beta-catenin-like protein 1 isoform X1 [K12864]
18421799: heat shock 70 kDa protein 5 [K03283]
18426511: heat shock cognate 70 kDa protein 2 [K03283]
18448346: stromal 70 kDa heat shock-related protein, chloroplastic [K03283]
18428068: uncharacterized protein LOC18428068 [K12865]
18442680: SNW/SKI-interacting protein [K06063]
18443357: SNW/SKI-interacting protein [K06063]
18422368: pre-mRNA-splicing factor SYF1 isoform X1 [K12867]
18423896: pre-mRNA-splicing factor SYF1 isoform X1 [K12867]
18429000: pre-mRNA-splicing factor syf2 [K12868]
18436143: crooked neck-like protein 1 isoform X2 [K12869]
18444313: pre-mRNA-splicing factor ISY1 homolog [K12870]
18441295: peptidyl-prolyl cis-trans isomerase CYP18-2 [K12733; EC 5.2.1.8]
18438412: coiled-coil domain-containing protein 12 [K12871]
18436783: zinc finger CCCH domain-containing protein 40 [K12872]
18436786: zinc finger CCCH domain-containing protein 40 isoform X1 [K12872]
18430163: protein BUD31 homolog 1 isoform X2 [K12873]
18443531: protein BUD31 homolog 2 [K12873]
EMB2765 (18422467): intron-binding protein aquarius [K12874]
18422129: apoptotic chromatin condensation inducer in the nucleus isoform X1 [K12875]
18427065: apoptotic chromatin condensation inducer in the nucleus [K12875]
18436757: uncharacterized protein LOC18436757 [K12875]
EIF4A-III (18437609): eukaryotic initiation factor 4A-3 [K13025; EC 5.6.2.7]
Y14 (18421716): RNA-binding protein 8A [K12876]
MAGO (18425718): protein mago nashi homolog [K12877]
THO1 (18437658): THO complex subunit 1 [K12878]
THO2 (18421718): THO complex subunit 2 isoform X2 [K12879]
TEX1 (18447443): THO complex subunit 3 [K12880]
18422064: THO complex subunit 4D isoform X1 [K12881]
18435950: THO complex subunit 4A isoform X1 [K12881]
ABH1 (18437968): nuclear cap-binding protein subunit 1 [K12882]
CBP20 (18429635): nuclear cap-binding protein subunit 2 [K12883]
18422166: UBP1-associated protein 2B [K12741]
18422168: UBP1-associated protein 2A [K12741]
18427027: UBP1-associated protein 2A [K12741]
18427031: UBP1-associated protein 2A [K12741]
GR-RBP3 (18435738): glycine-rich RNA-binding protein 3, mitochondrial [K12741]
18439808: UBP1-associated protein 2C [K12741]
18442029: heterogeneous nuclear ribonucleoprotein 1 [K12741]
18442167: UBP1-associated protein 2C [K12741]
18443590: heterogeneous nuclear ribonucleoprotein 1 [K12741]
18447584: heterogeneous nuclear ribonucleoprotein 1 [K12741]
18428464: serine/arginine-rich splicing factor SR34A [K12890]
18438141: serine/arginine-rich splicing factor SR30 isoform X1 [K12890]
18429108: serine/arginine-rich splicing factor SC35 [K12891]
18439579: serine/arginine-rich splicing factor SC35 [K12891]
RS31 (18441584): serine/arginine-rich splicing factor RS31 [K12893]
RS41 (18447755): serine/arginine-rich splicing factor RS41 isoform X1 [K12893]
18427529: LOW QUALITY PROTEIN: serine/arginine-rich splicing factor RSZ23 [K12896]
18433524: serine/arginine-rich splicing factor RS2Z32 isoform X1 [K12896]
18435392: serine/arginine-rich splicing factor RSZ21A [K12896]
18424168: serine/arginine-rich splicing factor SR45a [K12897]
18436119: serine/arginine-rich SC35-like splicing factor SCL30 isoform X3 [K12900]
SCL28 (18446841): serine/arginine-rich SC35-like splicing factor SCL28 isoform X3 [K12900]
SCL33 (18448875): serine/arginine-rich SC35-like splicing factor SCL33 [K12900]

This pathway is Spliceosome - Amborella trichopoda.
KEGG pathway atr03040
Class: Genetic Information Processing > Transcription

After transcription, eukaryotic mRNA precursors contain protein-coding exons and noncoding introns. In the following splicing, introns are excised and exons are joined by a macromolecular complex, the spliceosome. The standard spliceosome is made up of five small nuclear ribonucleoproteins (snRNPs), U1, U2, U4, U5, and U6 snRNPs, and several spliceosome-associated proteins (SAPs). Spliceosomes are not a simple stable complex, but a dynamic family of particles that assemble on the mRNA precursor and help fold it into a conformation that allows transesterification to proceed. Various spliceosome forms (e.g. A-, B- and C-complexes) have been identified.
